One subsystem of 9685 (GEMsforTrophicLevels), a genome-scale metabolic model of Felis catus: 59 reactions and 13 genes.

1. Medium-Chain Acyl Coenzyme A Dehydrogenase, EC 1.3.8.7, 1.3.8.8, 1.3.8.9, 1.3.99.-
   docosanoyl-CoA + FAD -> (2E)-docosenoyl-CoA + FADH2  (mitochondria)
   Genes: ENSFCAG00000002826 or ENSFCAG00000008660 or ENSFCAG00000024046 or ENSFCAG00000026468

2. Enoyl Coenzyme A Hydratase, EC 4.2.1.17
   (2E)-docosenoyl-CoA + H2O -> 3-hydroxydocosanoyl-CoA  (mitochondria)
   Genes: ENSFCAG00000007134 and ENSFCAG00000014933 and ENSFCAG00000015206

3. 3-Hydroxyacyl Coenzyme A Dehydrogenase, EC 1.1.1.35, 1.1.1.211
   3-hydroxydocosanoyl-CoA + NAD+ -> 3-oxodocosanoyl-CoA + H+ + NADH  (mitochondria)
   Genes: ENSFCAG00000013899 and ENSFCAG00000014933 and ENSFCAG00000022260

4. Acetyl Coenzyme A C-Acyltransferase, EC 2.3.1.16, 1.1.1.211
   3-oxodocosanoyl-CoA + CoA -> acetyl-CoA + eicosanoyl-CoA  (mitochondria)
   Genes: ENSFCAG00000014933 and ENSFCAG00000014934 and ENSFCAG00000043725

5. Medium-Chain Acyl Coenzyme A Dehydrogenase, EC 1.3.8.7, 1.3.8.8, 1.3.8.9, 1.3.99.-
   eicosanoyl-CoA + FAD -> (2E)-eicosenoyl-CoA + FADH2  (mitochondria)
   Genes: ENSFCAG00000002826 or ENSFCAG00000008660 or ENSFCAG00000024046 or ENSFCAG00000026468

6. Enoyl Coenzyme A Hydratase, EC 4.2.1.17
   (2E)-eicosenoyl-CoA + H2O -> 3-hydroxyeicosanoyl-CoA  (mitochondria)
   Genes: ENSFCAG00000007134 and ENSFCAG00000014933 and ENSFCAG00000015206

7. 3-Hydroxyacyl Coenzyme A Dehydrogenase, EC 1.1.1.35, 1.1.1.211
   3-hydroxyeicosanoyl-CoA + NAD+ -> 3-oxoeicosanoyl-CoA + H+ + NADH  (mitochondria)
   Genes: ENSFCAG00000013899 and ENSFCAG00000014933 and ENSFCAG00000022260

8. Acetyl Coenzyme A C-Acyltransferase, EC 2.3.1.16, 1.1.1.211
   3-oxoeicosanoyl-CoA + CoA -> acetyl-CoA + stearoyl-CoA  (mitochondria)
   Genes: ENSFCAG00000014933 and ENSFCAG00000014934 and ENSFCAG00000043725

9. Medium-Chain Acyl Coenzyme A Dehydrogenase, EC 1.3.8.7, 1.3.8.8, 1.3.8.9, 1.3.99.-
   FAD + stearoyl-CoA -> (2E)-octadecenoyl-CoA + FADH2  (mitochondria)
   Genes: ENSFCAG00000002826 or ENSFCAG00000008660 or ENSFCAG00000024046 or ENSFCAG00000026468

10. Enoyl Coenzyme A Hydratase, EC 4.2.1.17
   (2E)-octadecenoyl-CoA + H2O -> 3-hydroxyoctadecanoyl-CoA  (mitochondria)
   Genes: ENSFCAG00000007134 and ENSFCAG00000014933 and ENSFCAG00000015206

11. 3-Hydroxyacyl Coenzyme A Dehydrogenase, EC 1.1.1.35, 1.1.1.211
   3-hydroxyoctadecanoyl-CoA + NAD+ -> 3-oxooctadecanoyl-CoA + H+ + NADH  (mitochondria)
   Genes: ENSFCAG00000013899 and ENSFCAG00000014933 and ENSFCAG00000022260

12. HMR_3118, EC 2.3.1.16, 1.1.1.211
   3-oxooctadecanoyl-CoA + CoA -> acetyl-CoA + palmitoyl-CoA  (mitochondria)
   Genes: ENSFCAG00000014933 and ENSFCAG00000014934 and ENSFCAG00000043725

13. HMR_3121, EC 1.3.8.7, 1.3.8.8, 1.3.8.9, 1.3.99.-
   FAD + palmitoyl-CoA -> (2E)-hexadecenoyl-CoA + FADH2  (mitochondria)
   Genes: ENSFCAG00000002826 or ENSFCAG00000008660 or ENSFCAG00000024046 or ENSFCAG00000026468
   Evidence: PMID 13295225, 1540149

14. HMR_3122, EC 4.2.1.17
   (2E)-hexadecenoyl-CoA + H2O -> (S)-3-hydroxyhexadecanoyl-CoA  (mitochondria)
   Genes: ENSFCAG00000007134 and ENSFCAG00000014933 and ENSFCAG00000015206
   Evidence: PMID 8012501, 8188243, 1550553

15. HMR_3123, EC 1.1.1.35, 1.1.1.211
   (S)-3-hydroxyhexadecanoyl-CoA + NAD+ -> 3-oxopalmitoyl-CoA + H+ + NADH  (mitochondria)
   Genes: ENSFCAG00000013899 and ENSFCAG00000014933 and ENSFCAG00000022260
   Evidence: PMID 10231530, 10329704, 1550553, 1651711, 7150615, 8188243, 8687463, 9553139

16. HMR_3125, EC 2.3.1.16, 1.1.1.211
   3-oxopalmitoyl-CoA + CoA -> acetyl-CoA + myristoyl-CoA  (mitochondria)
   Genes: ENSFCAG00000014933 and ENSFCAG00000014934 and ENSFCAG00000043725
   Evidence: PMID 10706581, 1121274, 1679347, 3194209, 6378901, 8241273

17. Medium-Chain Acyl Coenzyme A Dehydrogenase, EC 1.3.8.7, 1.3.8.8, 1.3.8.9, 1.3.99.-
   FAD + myristoyl-CoA -> (2E)-tetradecenoyl-CoA + FADH2  (mitochondria)
   Genes: ENSFCAG00000002826 or ENSFCAG00000008660 or ENSFCAG00000024046 or ENSFCAG00000026468
   Evidence: PMID 13295225, 1540149

18. HMR_3129, EC 4.2.1.17
   (2E)-tetradecenoyl-CoA + H2O -> (S)-3-hydroxytetradecanoyl-CoA  (mitochondria)
   Genes: ENSFCAG00000007134 and ENSFCAG00000014933 and ENSFCAG00000015206
   Evidence: PMID 8012501, 8188243, 1550553

19. HMR_3130, EC 1.1.1.35, 1.1.1.211
   (S)-3-hydroxytetradecanoyl-CoA + NAD+ -> 3-oxotetradecanoyl-CoA + H+ + NADH  (mitochondria)
   Genes: ENSFCAG00000013899 and ENSFCAG00000014933 and ENSFCAG00000022260
   Evidence: PMID 10231530, 10329704, 1550553, 1651711, 7150615, 8188243, 8687463, 9553139

20. HMR_3132, EC 2.3.1.16, 1.1.1.211
   3-oxotetradecanoyl-CoA + CoA -> acetyl-CoA + lauroyl-CoA  (mitochondria)
   Genes: ENSFCAG00000014933 and ENSFCAG00000014934 and ENSFCAG00000043725
   Evidence: PMID 1121274, 1679347, 3194209, 6378901, 8241273, 1550553

21. HMR_3135, EC 1.3.8.7, 1.3.8.8, 1.3.8.9, 1.3.99.-
   FAD + lauroyl-CoA -> (2E)-dodecenoyl-CoA + FADH2  (mitochondria)
   Genes: ENSFCAG00000002826 or ENSFCAG00000008660 or ENSFCAG00000024046 or ENSFCAG00000026468
   Evidence: PMID 13295225, 1540149

22. HMR_3136, EC 4.2.1.17
   (2E)-dodecenoyl-CoA + H2O -> (S)-3-hydroxydodecanoyl-CoA  (mitochondria)
   Genes: ENSFCAG00000007134 and ENSFCAG00000014933 and ENSFCAG00000015206
   Evidence: PMID 8012501, 8188243, 13295248

23. HMR_3137, EC 1.1.1.35, 1.1.1.211
   (S)-3-hydroxydodecanoyl-CoA + NAD+ -> 3-oxododecanoyl-CoA + H+ + NADH  (mitochondria)
   Genes: ENSFCAG00000013899 and ENSFCAG00000014933 and ENSFCAG00000022260
   Evidence: PMID 10231530, 10329704, 1550553, 1651711, 7150615, 8188243, 8687463, 9553139

24. HMR_3139, EC 2.3.1.16, 1.1.1.211
   3-oxododecanoyl-CoA + CoA -> acetyl-CoA + decanoyl-CoA  (mitochondria)
   Genes: ENSFCAG00000014933 and ENSFCAG00000014934 and ENSFCAG00000043725
   Evidence: PMID 1121274, 1679347, 3194209, 6378901, 8241273, 1550553

25. HMR_3142, EC 1.3.8.7, 1.3.99.-
   decanoyl-CoA + FAD -> (2E)-decenoyl-CoA + FADH2  (mitochondria)
   Genes: ENSFCAG00000008660 or ENSFCAG00000026468
   Evidence: PMID 13295225, 3597357

26. HMR_3143, EC 4.2.1.17
   (2E)-decenoyl-CoA + H2O -> (S)-hydroxydecanoyl-CoA  (mitochondria)
   Genes: ENSFCAG00000007134 and ENSFCAG00000014933 and ENSFCAG00000015206
   Evidence: PMID 8012501, 8188243, 13295248

27. HMR_3144, EC 1.1.1.35, 1.1.1.211
   (S)-hydroxydecanoyl-CoA + NAD+ -> 3-oxodecanoyl-CoA + H+ + NADH  (mitochondria)
   Genes: ENSFCAG00000013899 and ENSFCAG00000014933 and ENSFCAG00000022260
   Evidence: PMID 10231530, 10329704, 1550553, 1651711, 7150615, 8188243, 8687463, 9553139

28. HMR_3146, EC 2.3.1.16, 1.1.1.211
   3-oxodecanoyl-CoA + CoA -> acetyl-CoA + octanoyl-CoA  (mitochondria)
   Genes: ENSFCAG00000014933 and ENSFCAG00000014934 and ENSFCAG00000043725
   Evidence: PMID 1121274, 1679347, 3194209, 6378901, 8241273, 1550553

29. Medium-Chain Acyl Coenzyme A Dehydrogenase, EC 1.3.8.7, 1.3.99.-
   FAD + octanoyl-CoA -> (2E)-octenoyl-CoA + FADH2  (mitochondria)
   Genes: ENSFCAG00000008660 or ENSFCAG00000026468
   Evidence: PMID 13295225, 3597357

30. HMR_3150, EC 4.2.1.17
   (2E)-octenoyl-CoA + H2O -> (S)-hydroxyoctanoyl-CoA  (mitochondria)
   Genes: ENSFCAG00000007134 and ENSFCAG00000014933 and ENSFCAG00000015206
   Evidence: PMID 8012501, 8188243, 13295248

31. HMR_3151, EC 1.1.1.35, 1.1.1.211
   (S)-hydroxyoctanoyl-CoA + NAD+ -> 3-oxooctanoyl-CoA + H+ + NADH  (mitochondria)
   Genes: ENSFCAG00000013899 and ENSFCAG00000014933 and ENSFCAG00000022260
   Evidence: PMID 10231530, 10329704, 1550553, 1651711, 7150615, 8188243, 8687463, 9553139

32. HMR_3153, EC 2.3.1.16, 1.1.1.211
   3-oxooctanoyl-CoA + CoA -> acetyl-CoA + hexanoyl-CoA  (mitochondria)
   Genes: ENSFCAG00000014933 and ENSFCAG00000014934 and ENSFCAG00000043725
   Evidence: PMID 1121274, 1679347, 3194209, 6378901, 8241273, 1550553

33. HMR_3156, EC 1.3.8.5
   FAD + hexanoyl-CoA -> (2E)-hexenoyl-CoA + FADH2  (mitochondria)
   Genes: ENSFCAG00000003421
   Evidence: PMID 13295225, 3597357

34. HMR_3157, EC 4.2.1.17
   (2E)-hexenoyl-CoA + H2O -> (S)-hydroxyhexanoyl-CoA  (mitochondria)
   Genes: ENSFCAG00000007134 and ENSFCAG00000014933 and ENSFCAG00000015206
   Evidence: PMID 8012501, 8188243

35. HMR_3158, EC 1.1.1.35, 1.1.1.211
   (S)-hydroxyhexanoyl-CoA + NAD+ -> 3-oxohexanoyl-CoA + H+ + NADH  (mitochondria)
   Genes: ENSFCAG00000013899 and ENSFCAG00000014933 and ENSFCAG00000022260
   Evidence: PMID 10231530, 10329704, 1550553, 1651711, 7150615, 8188243, 8687463, 9553139

36. HMR_3160, EC 2.3.1.16, 1.1.1.211
   3-oxohexanoyl-CoA + CoA -> acetyl-CoA + butyryl-CoA  (mitochondria)
   Genes: ENSFCAG00000014933 and ENSFCAG00000014934 and ENSFCAG00000043725
   Evidence: PMID 10806397, 1121274, 1679347, 1735445, 1979337, 2048733, 3194209, 6378901, 8241273, 1550553

37. Enoyl Coenzyme A Hydratase, EC 4.2.1.17, 1.1.1.35, 1.1.1.211, 1.3.8.7, 1.3.8.8, 1.3.8.9, 2.3.1.16
   (9E)-tetradecenoyl-CoA + 6 CoA + 5 FAD + 6 H2O + 6 NAD+ -> 7 acetyl-CoA + 5 FADH2 + 6 H+ + 6 NADH  (mitochondria)
   Genes: ENSFCAG00000002826 or ENSFCAG00000008660 or ENSFCAG00000012872 or ENSFCAG00000013899 or ENSFCAG00000014933 or ENSFCAG00000014934 or ENSFCAG00000015206 or ENSFCAG00000022260 or ENSFCAG00000024046 or ENSFCAG00000026468 or ENSFCAG00000043725

38. Enoyl Coenzyme A Hydratase, EC 4.2.1.17, 1.1.1.35, 1.1.1.211, 1.3.8.7, 1.3.8.8, 1.3.8.9, 2.3.1.16
   (13Z)-octadecenoyl-CoA + 8 CoA + 7 FAD + 8 H2O + 8 NAD+ -> 9 acetyl-CoA + 7 FADH2 + 8 H+ + 8 NADH  (mitochondria)
   Genes: ENSFCAG00000002826 or ENSFCAG00000008660 or ENSFCAG00000012872 or ENSFCAG00000013899 or ENSFCAG00000014933 or ENSFCAG00000014934 or ENSFCAG00000015206 or ENSFCAG00000022260 or ENSFCAG00000024046 or ENSFCAG00000026468 or ENSFCAG00000043725

39. Enoyl Coenzyme A Hydratase, EC 4.2.1.17, 1.1.1.35, 1.1.1.211, 1.3.8.7, 1.3.8.8, 1.3.8.9, 2.3.1.16
   (9E)-octadecenoyl-CoA + 8 CoA + 7 FAD + 8 H2O + 8 NAD+ -> 9 acetyl-CoA + 7 FADH2 + 8 H+ + 8 NADH  (mitochondria)
   Genes: ENSFCAG00000002826 or ENSFCAG00000008660 or ENSFCAG00000012872 or ENSFCAG00000013899 or ENSFCAG00000014933 or ENSFCAG00000014934 or ENSFCAG00000015206 or ENSFCAG00000022260 or ENSFCAG00000024046 or ENSFCAG00000026468 or ENSFCAG00000043725

40. Enoyl Coenzyme A Hydratase, EC 4.2.1.17, 1.1.1.35, 1.1.1.211, 1.3.8.7, 1.3.8.8, 1.3.8.9, 2.3.1.16
   (7Z)-octadecenoyl-CoA + 8 CoA + 7 FAD + 8 H2O + 8 NAD+ -> 9 acetyl-CoA + 7 FADH2 + 8 H+ + 8 NADH  (mitochondria)
   Genes: ENSFCAG00000002826 or ENSFCAG00000008660 or ENSFCAG00000012872 or ENSFCAG00000013899 or ENSFCAG00000014933 or ENSFCAG00000014934 or ENSFCAG00000015206 or ENSFCAG00000022260 or ENSFCAG00000024046 or ENSFCAG00000026468 or ENSFCAG00000043725

41. Enoyl Coenzyme A Hydratase, EC 4.2.1.17, 1.1.1.35, 1.1.1.211, 1.3.8.7, 1.3.8.8, 1.3.8.9, 2.3.1.16
   (6Z,9Z)-octadecadienoyl-CoA + 8 CoA + 6 FAD + 8 H2O + 8 NAD+ -> 9 acetyl-CoA + 6 FADH2 + 8 H+ + 8 NADH  (mitochondria)
   Genes: ENSFCAG00000002826 or ENSFCAG00000008660 or ENSFCAG00000012872 or ENSFCAG00000013899 or ENSFCAG00000014933 or ENSFCAG00000014934 or ENSFCAG00000015206 or ENSFCAG00000022260 or ENSFCAG00000024046 or ENSFCAG00000026468 or ENSFCAG00000043725

42. Enoyl Coenzyme A Hydratase, EC 4.2.1.17, 1.1.1.35, 1.1.1.211, 1.3.8.7, 1.3.8.8, 1.3.8.9, 2.3.1.16
   9-eicosenoyl-CoA + 9 CoA + 8 FAD + 9 H2O + 9 NAD+ -> 10 acetyl-CoA + 8 FADH2 + 9 H+ + 9 NADH  (mitochondria)
   Genes: ENSFCAG00000002826 or ENSFCAG00000008660 or ENSFCAG00000012872 or ENSFCAG00000013899 or ENSFCAG00000014933 or ENSFCAG00000014934 or ENSFCAG00000015206 or ENSFCAG00000022260 or ENSFCAG00000024046 or ENSFCAG00000026468 or ENSFCAG00000043725

43. Enoyl Coenzyme A Hydratase, EC 4.2.1.17, 1.1.1.35, 1.1.1.211, 1.3.8.7, 1.3.8.8, 1.3.8.9, 2.3.1.16
   (8Z,11Z)-eicosadienoyl-CoA + 9 CoA + 7 FAD + 9 H2O + 9 NAD+ -> 10 acetyl-CoA + 7 FADH2 + 9 H+ + 9 NADH  (mitochondria)
   Genes: ENSFCAG00000002826 or ENSFCAG00000008660 or ENSFCAG00000012872 or ENSFCAG00000013899 or ENSFCAG00000014933 or ENSFCAG00000014934 or ENSFCAG00000015206 or ENSFCAG00000022260 or ENSFCAG00000024046 or ENSFCAG00000026468 or ENSFCAG00000043725

44. Enoyl Coenzyme A Hydratase, EC 4.2.1.17, 1.1.1.35, 1.1.1.211, 1.3.8.7, 1.3.8.8, 1.3.8.9, 2.3.1.16
   (5Z,8Z,11Z)-eicosatrienoyl-CoA + 9 CoA + 6 FAD + 9 H2O + 9 NAD+ -> 10 acetyl-CoA + 6 FADH2 + 9 H+ + 9 NADH  (mitochondria)
   Genes: ENSFCAG00000002826 or ENSFCAG00000008660 or ENSFCAG00000012872 or ENSFCAG00000013899 or ENSFCAG00000014933 or ENSFCAG00000014934 or ENSFCAG00000015206 or ENSFCAG00000022260 or ENSFCAG00000024046 or ENSFCAG00000026468 or ENSFCAG00000043725

45. Enoyl Coenzyme A Hydratase, EC 4.2.1.17, 1.1.1.35, 1.1.1.211, 1.3.8.7, 1.3.8.8, 1.3.8.9, 2.3.1.16
   (11Z)-docosenoyl-CoA + 10 CoA + 9 FAD + 10 H2O + 10 NAD+ -> 11 acetyl-CoA + 9 FADH2 + 10 H+ + 10 NADH  (mitochondria)
   Genes: ENSFCAG00000002826 or ENSFCAG00000008660 or ENSFCAG00000012872 or ENSFCAG00000013899 or ENSFCAG00000014933 or ENSFCAG00000014934 or ENSFCAG00000015206 or ENSFCAG00000022260 or ENSFCAG00000024046 or ENSFCAG00000026468 or ENSFCAG00000043725

46. Enoyl Coenzyme A Hydratase, EC 4.2.1.17, 1.1.1.35, 1.1.1.211, 1.3.8.7, 1.3.8.8, 1.3.8.9, 2.3.1.16
   (7Z,10Z,13Z,16Z)-docosatetraenoyl-CoA + 10 CoA + 6 FAD + 10 H2O + 10 NAD+ -> 11 acetyl-CoA + 6 FADH2 + 10 H+ + 10 NADH  (mitochondria)
   Genes: ENSFCAG00000002826 or ENSFCAG00000008660 or ENSFCAG00000012872 or ENSFCAG00000013899 or ENSFCAG00000014933 or ENSFCAG00000014934 or ENSFCAG00000015206 or ENSFCAG00000022260 or ENSFCAG00000024046 or ENSFCAG00000026468 or ENSFCAG00000043725

47. Enoyl Coenzyme A Hydratase, EC 4.2.1.17, 1.1.1.35, 1.1.1.211, 1.3.8.7, 1.3.8.8, 1.3.8.9, 2.3.1.16
   (4Z,7Z,10Z,13Z,16Z)-docosapentaenoyl-CoA + 10 CoA + 5 FAD + 10 H2O + 10 NAD+ -> 11 acetyl-CoA + 5 FADH2 + 10 H+ + 10 NADH  (mitochondria)
   Genes: ENSFCAG00000002826 or ENSFCAG00000008660 or ENSFCAG00000012872 or ENSFCAG00000013899 or ENSFCAG00000014933 or ENSFCAG00000014934 or ENSFCAG00000015206 or ENSFCAG00000022260 or ENSFCAG00000024046 or ENSFCAG00000026468 or ENSFCAG00000043725

48. Enoyl Coenzyme A Hydratase, EC 4.2.1.17, 1.1.1.35, 1.1.1.211, 1.3.8.7, 1.3.8.8, 1.3.8.9, 2.3.1.16
   (11Z,14Z)-eicosadienoyl-CoA + 9 CoA + 7 FAD + 9 H2O + 9 NAD+ -> 10 acetyl-CoA + 7 FADH2 + 9 H+ + 9 NADH  (mitochondria)
   Genes: ENSFCAG00000002826 or ENSFCAG00000008660 or ENSFCAG00000012872 or ENSFCAG00000013899 or ENSFCAG00000014933 or ENSFCAG00000014934 or ENSFCAG00000015206 or ENSFCAG00000022260 or ENSFCAG00000024046 or ENSFCAG00000026468 or ENSFCAG00000043725

49. Enoyl Coenzyme A Hydratase, EC 4.2.1.17, 1.1.1.35, 1.1.1.211, 1.3.8.7, 1.3.8.8, 1.3.8.9, 2.3.1.16
   (13Z,16Z)-docosadienoyl-CoA + 10 CoA + 8 FAD + 10 H2O + 10 NAD+ -> 11 acetyl-CoA + 8 FADH2 + 10 H+ + 10 NADH  (mitochondria)
   Genes: ENSFCAG00000002826 or ENSFCAG00000008660 or ENSFCAG00000012872 or ENSFCAG00000013899 or ENSFCAG00000014933 or ENSFCAG00000014934 or ENSFCAG00000015206 or ENSFCAG00000022260 or ENSFCAG00000024046 or ENSFCAG00000026468 or ENSFCAG00000043725

50. Enoyl Coenzyme A Hydratase, EC 4.2.1.17, 1.1.1.35, 1.1.1.211, 1.3.8.7, 1.3.8.8, 1.3.8.9, 2.3.1.16
   10,13,16-docosatrienoyl-CoA + 10 CoA + 7 FAD + 10 H2O + 10 NAD+ -> 11 acetyl-CoA + 7 FADH2 + 10 H+ + 10 NADH  (mitochondria)
   Genes: ENSFCAG00000002826 or ENSFCAG00000008660 or ENSFCAG00000012872 or ENSFCAG00000013899 or ENSFCAG00000014933 or ENSFCAG00000014934 or ENSFCAG00000015206 or ENSFCAG00000022260 or ENSFCAG00000024046 or ENSFCAG00000026468 or ENSFCAG00000043725

51. Enoyl Coenzyme A Hydratase, EC 4.2.1.17, 1.1.1.35, 1.1.1.211, 1.3.8.7, 1.3.8.8, 1.3.8.9, 2.3.1.16
   8 CoA + 5 FAD + 8 H2O + linolenoyl-CoA + 8 NAD+ -> 9 acetyl-CoA + 5 FADH2 + 8 H+ + 8 NADH  (mitochondria)
   Genes: ENSFCAG00000002826 or ENSFCAG00000008660 or ENSFCAG00000012872 or ENSFCAG00000013899 or ENSFCAG00000014933 or ENSFCAG00000014934 or ENSFCAG00000015206 or ENSFCAG00000022260 or ENSFCAG00000024046 or ENSFCAG00000026468 or ENSFCAG00000043725

52. Enoyl Coenzyme A Hydratase, EC 4.2.1.17, 1.1.1.35, 1.1.1.211, 1.3.8.7, 1.3.8.8, 1.3.8.9, 2.3.1.16
   (6Z,9Z,12Z,15Z)-octadecatetraenoyl-CoA + 8 CoA + 4 FAD + 8 H2O + 8 NAD+ -> 9 acetyl-CoA + 4 FADH2 + 8 H+ + 8 NADH  (mitochondria)
   Genes: ENSFCAG00000002826 or ENSFCAG00000008660 or ENSFCAG00000012872 or ENSFCAG00000013899 or ENSFCAG00000014933 or ENSFCAG00000014934 or ENSFCAG00000015206 or ENSFCAG00000022260 or ENSFCAG00000024046 or ENSFCAG00000026468 or ENSFCAG00000043725

53. Enoyl Coenzyme A Hydratase, EC 4.2.1.17, 1.1.1.35, 1.1.1.211, 1.3.8.7, 1.3.8.8, 1.3.8.9, 2.3.1.16
   (8Z,11Z,14Z,17Z)-eicosatetraenoyl-CoA + 9 CoA + 5 FAD + 9 H2O + 9 NAD+ -> 10 acetyl-CoA + 5 FADH2 + 9 H+ + 9 NADH  (mitochondria)
   Genes: ENSFCAG00000002826 or ENSFCAG00000008660 or ENSFCAG00000012872 or ENSFCAG00000013899 or ENSFCAG00000014933 or ENSFCAG00000014934 or ENSFCAG00000015206 or ENSFCAG00000022260 or ENSFCAG00000024046 or ENSFCAG00000026468 or ENSFCAG00000043725

54. Enoyl Coenzyme A Hydratase, EC 4.2.1.17, 1.1.1.35, 1.1.1.211, 1.3.8.7, 1.3.8.8, 1.3.8.9, 2.3.1.16
   (5Z,8Z,11Z,14Z,17Z)-eicosapentaenoyl-CoA + 9 CoA + 4 FAD + 9 H2O + 9 NAD+ -> 10 acetyl-CoA + 4 FADH2 + 9 H+ + 9 NADH  (mitochondria)
   Genes: ENSFCAG00000002826 or ENSFCAG00000008660 or ENSFCAG00000012872 or ENSFCAG00000013899 or ENSFCAG00000014933 or ENSFCAG00000014934 or ENSFCAG00000015206 or ENSFCAG00000022260 or ENSFCAG00000024046 or ENSFCAG00000026468 or ENSFCAG00000043725

55. Enoyl Coenzyme A Hydratase, EC 4.2.1.17, 1.1.1.35, 1.1.1.211, 1.3.8.7, 1.3.8.8, 1.3.8.9, 2.3.1.16
   (7Z,10Z,13Z,16Z,19Z)-docosapentaenoyl-CoA + 10 CoA + 5 FAD + 10 H2O + 10 NAD+ -> 11 acetyl-CoA + 5 FADH2 + 10 H+ + 10 NADH  (mitochondria)
   Genes: ENSFCAG00000002826 or ENSFCAG00000008660 or ENSFCAG00000012872 or ENSFCAG00000013899 or ENSFCAG00000014933 or ENSFCAG00000014934 or ENSFCAG00000015206 or ENSFCAG00000022260 or ENSFCAG00000024046 or ENSFCAG00000026468 or ENSFCAG00000043725

56. HMR_3430, EC 4.2.1.17, 1.1.1.35, 1.1.1.211, 1.3.8.7, 1.3.8.8, 1.3.8.9, 2.3.1.16
   (4Z,7Z,10Z,13Z,16Z,19Z)-docosahexaenoyl-CoA + 10 CoA + 4 FAD + 10 H2O + 10 NAD+ -> 11 acetyl-CoA + 4 FADH2 + 10 H+ + 10 NADH  (mitochondria)
   Genes: ENSFCAG00000002826 or ENSFCAG00000008660 or ENSFCAG00000012872 or ENSFCAG00000013899 or ENSFCAG00000014933 or ENSFCAG00000014934 or ENSFCAG00000015206 or ENSFCAG00000022260 or ENSFCAG00000024046 or ENSFCAG00000026468 or ENSFCAG00000043725

57. Enoyl Coenzyme A Hydratase, EC 4.2.1.17, 1.1.1.35, 1.1.1.211, 1.3.8.7, 1.3.8.8, 1.3.8.9, 2.3.1.16
   (11Z,14Z,17Z)-eicosatrienoyl-CoA + 9 CoA + 6 FAD + 9 H2O + 9 NAD+ -> 10 acetyl-CoA + 6 FADH2 + 9 H+ + 9 NADH  (mitochondria)
   Genes: ENSFCAG00000002826 or ENSFCAG00000008660 or ENSFCAG00000012872 or ENSFCAG00000013899 or ENSFCAG00000014933 or ENSFCAG00000014934 or ENSFCAG00000015206 or ENSFCAG00000022260 or ENSFCAG00000024046 or ENSFCAG00000026468 or ENSFCAG00000043725

58. Enoyl Coenzyme A Hydratase, EC 4.2.1.17, 1.1.1.35, 1.1.1.211, 1.3.8.7, 1.3.8.8, 1.3.8.9, 2.3.1.16
   13,16,19-docosatrienoyl-CoA + 10 CoA + 7 FAD + 10 H2O + 10 NAD+ -> 11 acetyl-CoA + 7 FADH2 + 10 H+ + 10 NADH  (mitochondria)
   Genes: ENSFCAG00000002826 or ENSFCAG00000008660 or ENSFCAG00000012872 or ENSFCAG00000013899 or ENSFCAG00000014933 or ENSFCAG00000014934 or ENSFCAG00000015206 or ENSFCAG00000022260 or ENSFCAG00000024046 or ENSFCAG00000026468 or ENSFCAG00000043725

59. Enoyl Coenzyme A Hydratase, EC 4.2.1.17, 1.1.1.35, 1.1.1.211, 1.3.8.7, 1.3.8.8, 1.3.8.9, 2.3.1.16
   10,13,16,19-docosatetraenoyl-CoA + 10 CoA + 6 FAD + 10 H2O + 10 NAD+ -> 11 acetyl-CoA + 6 FADH2 + 10 H+ + 10 NADH  (mitochondria)
   Genes: ENSFCAG00000002826 or ENSFCAG00000008660 or ENSFCAG00000012872 or ENSFCAG00000013899 or ENSFCAG00000014933 or ENSFCAG00000014934 or ENSFCAG00000015206 or ENSFCAG00000022260 or ENSFCAG00000024046 or ENSFCAG00000026468 or ENSFCAG00000043725

Genes: ENSFCAG00000002826, ENSFCAG00000008660, ENSFCAG00000024046, ENSFCAG00000026468, ENSFCAG00000007134, ENSFCAG00000014933, ENSFCAG00000015206, ENSFCAG00000013899, ENSFCAG00000022260, ENSFCAG00000014934, ENSFCAG00000043725, ENSFCAG00000003421, ENSFCAG00000012872

Subsystem: Beta oxidation of even-chain fatty acids (mitochondrial)